# Protein biosynthesis > ribosome biogenesis > large ribosomal subunit (LSU) > LSU processome > pre-60S ribosomal subunit nuclear export > NOC export complexes

Organism: Solanum lycopersicum
Source: MapMan bin assignment (MapMan store resource 539)

Protein biosynthesis > ribosome biogenesis > large ribosomal subunit (LSU) > LSU processome > pre-60S ribosomal subunit nuclear export > NOC export complexes > component NOC1/SWA2 (1):
- LOC101248558 (protein SLOW WALKER 2)

Protein biosynthesis > ribosome biogenesis > large ribosomal subunit (LSU) > LSU processome > pre-60S ribosomal subunit nuclear export > NOC export complexes > component NOC2 (2):
- LOC101252877 (protein REBELOTE)
- LOC101257525 (nucleolar complex-associated protein 2)

Protein biosynthesis > ribosome biogenesis > large ribosomal subunit (LSU) > LSU processome > pre-60S ribosomal subunit nuclear export > NOC export complexes > component NOC3 (1):
LOC101252872

Identifier: 17.1.2.2.2.1
Parent bin: Protein biosynthesis > ribosome biogenesis > large ribosomal subunit (LSU) > LSU processome > pre-60S ribosomal subunit nuclear export
Child terms with annotated genes: Protein biosynthesis > ribosome biogenesis > large ribosomal subunit (LSU) > LSU processome > pre-60S ribosomal subunit nuclear export > NOC export complexes > component NOC1/SWA2 (1); Protein biosynthesis > ribosome biogenesis > large ribosomal subunit (LSU) > LSU processome > pre-60S ribosomal subunit nuclear export > NOC export complexes > component NOC2 (2); Protein biosynthesis > ribosome biogenesis > large ribosomal subunit (LSU) > LSU processome > pre-60S ribosomal subunit nuclear export > NOC export complexes > component NOC3 (1)
